Menaquinone biosynthesis in Prodigiosinella LS101

Genome GCF_030388725.1 (Gammaproteobacteria); 10 of 12 orthologous groups present.

- MenF, Isochorismate synthase (COG1169; EC 5.4.4.2): PCO85_RS06760 (WP_290182097.1, 440 aa), PCO85_RS14715 (WP_290179736.1, 400 aa)
- MenD, 2-succinyl-5-enolpyruvyl-6-hydroxy-3-cyclohexene-1-carboxylate synthase (COG1165; EC 2.2.1.9): PCO85_RS06765 (WP_290182099.1, 558 aa)
- MenH, 2-succinyl-6-hydroxy-2,4-cyclohexadiene-1-carboxylate synthase (COG0596; EC 4.2.99.20): PCO85_RS01765 (WP_290181337.1, 257 aa), PCO85_RS02735 (WP_290181476.1, 373 aa), PCO85_RS06770 (WP_290182100.1, 259 aa), PCO85_RS07240 (WP_290182190.1, 255 aa), PCO85_RS08675 (WP_290182460.1, 329 aa), PCO85_RS08925 (WP_290182514.1, 272 aa), PCO85_RS13465 (WP_290179488.1, 299 aa), PCO85_RS13840 (WP_021015280.1, 289 aa)
- MenC, O-succinylbenzoate synthase (COG1441; EC 4.2.1.113): PCO85_RS06780 (WP_290182101.1, 323 aa)
- MenE/FadK, O-succinylbenzoic acid-CoA ligase (COG0318; EC 6.2.1.26): PCO85_RS05105 (WP_290181834.1, 681 aa), PCO85_RS06785 (WP_290182102.1, 462 aa), PCO85_RS08720 (WP_290182473.1, 527 aa), PCO85_RS08735 (WP_290182476.1, 513 aa), PCO85_RS10475 (WP_290182805.1, 556 aa), PCO85_RS11390 (WP_290182991.1, 546 aa), PCO85_RS14145 (WP_290179636.1, 563 aa), PCO85_RS18570 (WP_290180440.1, 720 aa)
- MenB, 1,4-dihydroxy-2-naphthoyl-CoA synthase (COG0447; EC 4.1.3.36): PCO85_RS06775 (WP_021015030.1, 285 aa)
- FadM, 1,4-dihydroxy-2-naphthoyl-CoA hydrolase (COG0824; EC 3.1.2.28): PCO85_RS07385 (WP_290182219.1, 134 aa)
- MenA, 1,4-dihydroxy-2-naphthoate polyprenyltransferase (COG1575; EC 2.5.1.74): PCO85_RS21915 (WP_021013567.1, 305 aa)
- Add, 6-amino-6-deoxyfutalosine deaminase (COG1816; EC 3.5.4.40): PCO85_RS10965 (WP_290182914.1, 337 aa)
- MtnN, Futalosine hydrolase (COG0775; EC 3.2.2.26): PCO85_RS14665 (WP_290179726.1, 486 aa), PCO85_RS16915 (WP_021016979.1, 233 aa)
Not found in this genome: MqnA (COG1427), MqnD (COG2107)
